A KEGG organism pathway
Organism: Virgibacillus salarius (Prokaryotes > Bacteria > Bacilli > Virgibacillus)
The steps and any description are KEGG's general ones. This genome's genes are matched to them by orthology.
Only part of this genome's gene assignments is listed here.

[Reactions]
Crotonoyl-CoA => (S)-3-Hydroxybutanoyl-CoA. (S)-3-Hydroxybutanoyl-CoA <=> Crotonoyl-CoA + H2O (R03026, EC 4.2.1.17). Catalysed by enoyl-CoA hydratase: PD280_03565.

The pathway described above: Benzoate degradation - Virgibacillus salarius
KEGG pathway vss00362
Class: Metabolism > Xenobiotics biodegradation and metabolism
